One subsystem of Path2Models BMID000000142228, a genome-scale metabolic model of Gordonia sp. KTR9: 19 reactions and 46 genes.
The model assigns no subsystems; reactions are grouped by the KEGG pathway of their KEGG reaction, so a group may be only a fragment of its pathway. Arrows are two-way because the pipeline did not curate directions.

reaction | equation | compartment | EC | gene rule | PMID
isocitrate hydro-lyase (cis-aconitate-forming) | H2O + cis-aconitate(3-) <=> isocitrate(3-) | intracellular | 4.2.1.3 | KTR9_2319 or KTR9_4710 | -
isocitrate glyoxylate-lyase (succinate-forming) | isocitrate(3-) <=> succinate(2-) + glyoxylate | intracellular | 4.1.3.1 | KTR9_0648 | -
acetyl-CoA:glyoxylate C-acetyltransferase (thioester-hydrolysing, carboxymethyl-forming) | H2O + acetyl-CoA(4-) + glyoxylate <=> H(+) + CoA + (S)-malate | intracellular | 2.3.3.9, 4.1.3.2 | KTR9_2643 | -
(S)-malate:NAD+ oxidoreductase | H(+) + NADH(2-) + oxaloacetate <=> NAD(+) + (S)-malate | intracellular | 1.1.1.299, 1.1.1.37, 1.1.1.38 | KTR9_2656 | -
glycine synthase | glycine + (6S)-5,6,7,8-tetrahydrofolate + NAD(+) <=> NADH(2-) + CO(2) + NH4(+) + (6R)-5,10-methylenetetrahydrofolate | intracellular | 1.4.4.2, 1.8.1.4, 2.1.2.10 | KTR9_2650 or KTR9_3063 | -
5,10-Methylenetetrahydrofolate:glycine hydroxymethyltransferase | (6R)-5,10-methylenetetrahydrofolate + H2O + glycine <=> L-serine + (6S)-5,6,7,8-tetrahydrofolate | intracellular | 2.1.2.1 | KTR9_1624 or KTR9_1858 or KTR9_3063 | -
L-Serine:glyoxylate aminotransferase | L-serine + glyoxylate <=> glycine + 3-hydroxypyruvate | intracellular | 2.6.1.45 | KTR9_1624 or KTR9_1858 | -
10-Formyltetrahydrofolate amidohydrolase | H2O + 10-formyltetrahydrofolate(2-) <=> H(+) + formate + (6S)-5,6,7,8-tetrahydrofolate | intracellular | 3.5.1.10 | KTR9_0672 or KTR9_1191 | -
L-Glutamate:ammonia ligase (ADP-forming) | H(+) + L-glutamine zwitterion + ADP + phosphate <=> NH4(+) + ATP + L-glutamate | intracellular | 6.3.1.2 | KTR9_1224 or KTR9_3071 or KTR9_3076 or KTR9_4675 or KTR9_1019 or KTR9_1881 | -
citrate hydro-lyase (cis-aconitate-forming) | H2O + cis-aconitate(3-) <=> citrate | intracellular | 4.2.1.3, 4.2.1.4 | KTR9_2319 or KTR9_4710 | -
acetyl-CoA:oxaloacetate C-acetyltransferase (thioester-hydrolysing) | H2O + acetyl-CoA(4-) + oxaloacetate <=> H(+) + CoA + citrate | intracellular | 2.3.3.1, 2.3.3.3, 4.1.3.7 | KTR9_1165 or KTR9_1177 or KTR9_1275 or KTR9_4106 or KTR9_4311 | -
Acetyl-CoA:acetyl-CoA C-acetyltransferase | CoA + acetoacetyl-CoA(4-) <=> 2 acetyl-CoA(4-) | intracellular | 2.3.1.16, 2.3.1.9 | KTR9_0566 or KTR9_1441 or KTR9_1543 or KTR9_1591 or KTR9_1885 or KTR9_2811 or KTR9_2852 or KTR9_3400 or KTR9_3898 or KTR9_3903 or KTR9_3922 or KTR9_4095 or KTR9_4297 or KTR9_4356 or KTR9_4412 | -
ATP:(R)-glycerate 3-phosphotransferase | H(+) + 3-phospho-D-glycerate + ADP <=> D-glycerate + ATP | intracellular | 2.7.1.31 | KTR9_3058 or KTR9_4292 | -
(R)-Methylmalonyl-CoA CoA-carbonylmutase | succinyl-CoA(5-) <=> (R)-methylmalonyl-CoA(5-) | intracellular | 5.4.99.2 | KTR9_2335 or KTR9_2336 | -
Methylmalonyl-CoA epimerase | (R)-methylmalonyl-CoA(5-) <=> (S)-methylmalonyl-CoA(5-) | intracellular | 5.1.99.1 | KTR9_1884 | -
Propanoyl-CoA:carbon-dioxide ligase (ADP-forming) | H(+) + (S)-methylmalonyl-CoA(5-) + ADP + phosphate <=> ATP + bicarbonate + propionyl-CoA(4-) | intracellular | 6.4.1.3 | KTR9_1777 | -
D-Ribulose 1,5-bisphosphate oxygenase | 2 H(+) + 3-phospho-D-glycerate + 2-phosphonatoglycolate(3-) <=> D-ribulose 1,5-bisphosphate(4-) + dioxygen | intracellular | 4.1.1.-, 4.1.1.39 | KTR9_2562 or KTR9_4501 | -
hydrogen-peroxide:hydrogen-peroxide oxidoreductase | 2 H2O + dioxygen <=> 2 hydrogen peroxide | intracellular | 1.11.1.21, 1.11.1.6 | KTR9_4576 | -
(2S)-ethylmalonyl-CoA epimerase | (2S)-ethylmalonyl-CoA <=> (S)-ethylmalonyl-CoA | intracellular | 5.1.99.1 | KTR9_1884 | -

Genes: KTR9_2319, KTR9_4710, KTR9_1165, KTR9_1177, KTR9_1275, KTR9_4106, KTR9_4311, KTR9_2656, KTR9_0566, KTR9_1441, KTR9_1543, KTR9_1591, KTR9_1885, KTR9_2811, KTR9_2852, KTR9_3400, KTR9_3898, KTR9_3903, KTR9_3922, KTR9_4095, KTR9_4297, KTR9_4356, KTR9_4412, KTR9_1224, KTR9_3071, KTR9_3076, KTR9_4675, KTR9_1019, KTR9_1881, KTR9_3058, KTR9_4292, KTR9_1624, KTR9_1858, KTR9_3063, KTR9_2335, KTR9_2336, KTR9_1884, KTR9_1777, KTR9_2643, KTR9_0648, KTR9_0672, KTR9_1191, KTR9_2562, KTR9_4501, KTR9_2650, KTR9_4576

Subsystem: Glyoxylate and dicarboxylate metabolism